Peptidoglycan recycling in Pontibacterium sinense

Class: Cell wall biogenesis. Proteins placed by automatic annotation (unreviewed entries).

Member: anhydro-N-acetylmuramic acid kinase (EC 2.7.1.170). Genes: anmK (IOQ59_18695, A0A8J7FGI1)
  1,6-anhydro-N-acetyl-beta-muramate + ATP + H2O = N-acetyl-D-muramate 6-phosphate + ADP + H(+) [RHEA:24952]
Member: UDP-N-acetylmuramate L-alanyl-gamma-D-glutamyl-meso-2,6-diaminoheptanedioate ligase (EC 6.3.2.45). Genes: mpl (IOQ59_18320, A0A8J7FSZ2)
  UDP-N-acetyl-alpha-D-muramate + L-alanyl-gamma-D-glutamyl-meso-2,6-diaminopimelate + ATP = UDP-N-acetyl-alpha-D-muramoyl-L-alanyl-gamma-D-glutamyl-meso-2,6-diaminopimelate + ADP + phosphate + H(+) [RHEA:29563]
Other members. Genes: nagZ (IOQ59_08020, A0A8J7JY67)
